L-histidine biosynthesis in Paenibacillus dendrobii

Class: Amino-acid biosynthesis. Proteins placed by automatic annotation (unreviewed entries).

Sub-pathway: L-histidine from 5-phospho-alpha-D-ribose 1-diphosphate
Step 1 of 9: ATP phosphoribosyltransferase (EC 2.4.2.17). Genes: hisG (GRF59_28370, A0A7X3LLE1)
  1-(5-phospho-beta-D-ribosyl)-ATP + diphosphate = 5-phospho-alpha-D-ribose 1-diphosphate + ATP [RHEA:18473]
Step 3 of 9: phosphoribosyl-AMP cyclohydrolase (EC 3.5.4.19); phosphoribosyl-ATP diphosphatase (EC 3.6.1.31). Genes: hisI (GRF59_28400, A0A7X3IP14)
  1-(5-phospho-beta-D-ribosyl)-5'-AMP + H2O = 1-(5-phospho-beta-D-ribosyl)-5-[(5-phospho-beta-D-ribosylamino)methylideneamino]imidazole-4-carboxamide [RHEA:20049]
  1-(5-phospho-beta-D-ribosyl)-ATP + H2O = 1-(5-phospho-beta-D-ribosyl)-5'-AMP + diphosphate + H(+) [RHEA:22828]
Step 4 of 9: 1-(5-phosphoribosyl)-5-[(5-phosphoribosylamino)methylideneamino]imidazole-4-carboxamide isomerase (EC 5.3.1.16). Genes: hisA (GRF59_28390, A0A7X3IP41)
  1-(5-phospho-beta-D-ribosyl)-5-[(5-phospho-beta-D-ribosylamino)methylideneamino]imidazole-4-carboxamide = 5-[(5-phospho-1-deoxy-D-ribulos-1-ylimino)methylamino]-1-(5-phospho-beta-D-ribosyl)imidazole-4-carboxamide [RHEA:15469]
Step 5 of 9: imidazole glycerol-phosphate synthase (EC 4.3.2.10). Genes: hisF (GRF59_28395, A0A7X3IPY5)
  5-[(5-phospho-1-deoxy-D-ribulos-1-ylimino)methylamino]-1-(5-phospho-beta-D-ribosyl)imidazole-4-carboxamide + L-glutamine = D-erythro-1-(imidazol-4-yl)glycerol 3-phosphate + 5-amino-1-(5-phospho-beta-D-ribosyl)imidazole-4-carboxamide + L-glutamate + H(+) [RHEA:24793]
Step 5 of 9: imidazole glycerol-phosphate synthase (EC 4.3.2.10); glutaminase (EC 3.5.1.2). Genes: hisH (GRF59_28385, A0A7X3IQ28)
  5-[(5-phospho-1-deoxy-D-ribulos-1-ylimino)methylamino]-1-(5-phospho-beta-D-ribosyl)imidazole-4-carboxamide + L-glutamine = D-erythro-1-(imidazol-4-yl)glycerol 3-phosphate + 5-amino-1-(5-phospho-beta-D-ribosyl)imidazole-4-carboxamide + L-glutamate + H(+) [RHEA:24793]
  L-glutamine + H2O = L-glutamate + NH4(+) [RHEA:15889]
Step 6 of 9: imidazoleglycerol-phosphate dehydratase (EC 4.2.1.19). Genes: hisB (GRF59_28380, A0A7X3IPR6)
  D-erythro-1-(imidazol-4-yl)glycerol 3-phosphate = 3-(imidazol-4-yl)-2-oxopropyl phosphate + H2O [RHEA:11040]
Step 7 of 9: histidinol-phosphate transaminase (EC 2.6.1.9). Genes: hisC (GRF59_13890, A0A7X3LGG2)
  L-histidinol phosphate + 2-oxoglutarate = 3-(imidazol-4-yl)-2-oxopropyl phosphate + L-glutamate [RHEA:23744]
Step 8 of 9: histidinol-phosphatase (EC 3.1.3.15). Genes: GRF59_24565 (A0A7X3INY5), hisJ (GRF59_28405, A0A7X3IRD0), GRF59_25035 (A0A7X3LKW1)
  L-histidinol phosphate + H2O = L-histidinol + phosphate [RHEA:14465]
Step 9 of 9: histidinol dehydrogenase (EC 1.1.1.23). Genes: hisD (GRF59_28375, A0A7X3IP46)
  L-histidinol + 2 NAD(+) + H2O = L-histidine + 2 NADH + 3 H(+) [RHEA:20641]

Not placed at a step:
Other members. Genes: hisZ (GRF59_28365, A0A7X3LJS3)
